Biosynthesis of maresin-like SPMs

Organism: Gallus gallus
Source: Reactome R-GGA-9027307; GO: long-chain fatty acid biosynthetic process (GO:0042759)

Inferred computationally, by protein orthology, from the curated human pathway; names of forms and residue numbers follow that pathway's proteins.

Parent pathway: Biosynthesis of maresins

Evidence (PubMed): 25200603, 21839062, 17476353, 22374140, 19965612, 19138453, 28630109, 21112969

Steps, following the curated links (steps without a link are placed after those that make their inputs):

Step 1: CYPs hydroxylate DHA to 14(R)-HDHA
Inputs: NADPH + DHA + H+ + O2
Outputs: H2O + NADP+ + 14(R)-HDHA
Location: cytosol
Catalysed by: CYP1A2,2C8,2C9,2D6,2E1,3A4 [endoplasmic reticulum membrane], monooxygenase activity
Where:
  DHA = (4Z,7Z,10Z,13Z,16Z,19Z)-docosahexaenoate
  14(R)-HDHA = (14R)-HDoHE(1-)
  CYP1A2,2C8,2C9,2D6,2E1,3A4 = any of CYP2D6, Homologues of CYP2E1, CYP3A4 (CYP3A5)
  Homologues of CYP2E1 = any of CYP2E1 (CYP2C23b), CYP2E1 (CYP2C18L), CYP2E1 (CYP2C18)
Evidence (PubMed): 25200603
Followed by: step 2

Step 2: CYP2E1 oxidises 14(R)-HDHA to 14(R),21(R)-diHDHA and 14(R),21(S)-diHDHA
Inputs: NADPH + O2 + H+ + 14(R)-HDHA
Outputs: 14(R),21(S/R)-diHDHA + H2O + NADP+
Location: cytosol
Catalysed by: Homologues of CYP2E1 [endoplasmic reticulum membrane], monooxygenase activity
Where:
  14(R),21(S/R)-diHDHA = any of 14(R),21(S)-diHDHA, 14(R),21(R)-diHDHA
  14(R),21(S)-diHDHA = (4Z,7Z,10Z,12E,14R,16Z,19Z,21S)-dihydroxydocosahexaenoate
  14(R),21(R)-diHDHA = (4Z,7Z,10Z,12E,14R,16Z,19Z,21R)-dihydroxydocosahexaenoate
Evidence (PubMed): 8509425, 19965612, 20631419

Step 3: CYP2E1 oxidises 14(S)-HDHA to 14(S),21(R)-diHDHA and 14(S),21(S)-diHDHA
Inputs: NADPH + O2 + H+ + 14(S)-HDHA
Outputs: H2O + NADP+ + 14(S),21(S/R)-diHDHA
Location: cytosol
Catalysed by: Homologues of CYP2E1 [endoplasmic reticulum membrane], monooxygenase activity
Where:
  14(S)-HDHA = (14S)-HDoHE(1-)
  14(S),21(S/R)-diHDHA = any of 14(S),21(S)-diHDHA, 14(S),21(R)-diHDHA
  14(S),21(S)-diHDHA = (4Z,7Z,10Z,12E,14S,16Z,19Z,21S)-dihydroxydocosahexaenoate
  14(S),21(R)-diHDHA = (4Z,7Z,10Z,12E,14S,16Z,19Z,21R)-dihydroxydocosahexaenoate
Evidence (PubMed): 21839062, 8509425, 19965612, 15501429, 21112969

Genes (5): CYP2C18, CYP2C18L, CYP2C23b, CYP2D6, CYP3A5